Protein modification > acetylation > NatA N-terminal acetylase complex > catalytic component NAA10
Coffea canephora, MapMan bin assignment (PLAZA 5.0)

Identifier: 18.2.1.1
Parent bin: Protein modification > acetylation > NatA N-terminal acetylase complex

Genes assigned to this bin (1):
- Cc02_g28810
